Energy Metabolism in Ferrithrix thermotolerans DSM 19514
Subsystem of EMBL GEMs Ferrithrix thermotolerans DSM 19514, a genome-scale metabolic model of Ferrithrix thermotolerans DSM 19514. It holds 3 reactions and 4 genes.
The model file names no subsystems; reactions are grouped by the subsystem or pathway that their identifiers have in BiGG, VMH, KEGG or MetaCyc, so a group may be only a fragment of its pathway.

reaction | equation | compartment | EC | gene rule | PMID
FADMQOR: Menaquinone:FAD oxidoreductase | FADH2 + Menaquinone 8 => FAD + Menaquinol 8 | cytosol | - | WP_072791247.1 and WP_072791434.1 and WP_084660370.1 | -
NADFADOR: NAD:FAD oxidoreductase | FADH2 + 2 NAD+ + Ferredoxin (reduced form 4:2) <=> FAD + 2 NADH + Ferredoxin (oxidized form 4:2) | cytosol | - | WP_072791247.1 and WP_072791434.1 | -
NADHDH: NADH dehydrogenase | 3 H+ [cytosol] + NADH [cytosol] + Ubiquinone [cytosol] => NAD+ [cytosol] + 2 H+ [extracellular space] + Ubiquinol [cytosol] | several | - | WP_072788077.1 | -